Glycerol fermentation in Cercospora zeae-maydis SCOH1-5

Class: Polyol metabolism. Proteins placed by automatic annotation (unreviewed entries).

Sub-pathway: glycerone phosphate from glycerol (oxidative route)
Step 2 of 2: glycerone kinase (EC 2.7.1.29); triokinase (EC 2.7.1.28). Genes: CERZMDRAFT_47583 (A0A6A6F611), CERZMDRAFT_55882 (A0A6A6FRL5)
  dihydroxyacetone + ATP = dihydroxyacetone phosphate + ADP + H(+) [RHEA:15773]
  D-glyceraldehyde + ATP = D-glyceraldehyde 3-phosphate + ADP + H(+) [RHEA:13941]
